L-histidine biosynthesis in Acinetobacter higginsii

Class: Amino-acid biosynthesis. Proteins placed by automatic annotation (unreviewed entries).

Sub-pathway: L-histidine from 5-phospho-alpha-D-ribose 1-diphosphate
Step 1 of 9: ATP phosphoribosyltransferase (EC 2.4.2.17). Genes: hisG (F902_03793, N9RTA7)
  1-(5-phospho-beta-D-ribosyl)-ATP + diphosphate = 5-phospho-alpha-D-ribose 1-diphosphate + ATP [RHEA:18473]
Step 3 of 9: phosphoribosyl-AMP cyclohydrolase (EC 3.5.4.19); phosphoribosyl-ATP diphosphatase (EC 3.6.1.31). Genes: hisI (F902_00316, N9TFI0)
  1-(5-phospho-beta-D-ribosyl)-5'-AMP + H2O = 1-(5-phospho-beta-D-ribosyl)-5-[(5-phospho-beta-D-ribosylamino)methylideneamino]imidazole-4-carboxamide [RHEA:20049]
  1-(5-phospho-beta-D-ribosyl)-ATP + H2O = 1-(5-phospho-beta-D-ribosyl)-5'-AMP + diphosphate + H(+) [RHEA:22828]
Step 4 of 9: 1-(5-phosphoribosyl)-5-[(5-phosphoribosylamino)methylideneamino]imidazole-4-carboxamide isomerase (EC 5.3.1.16). Genes: hisA (F902_00980, N9RR65)
  1-(5-phospho-beta-D-ribosyl)-5-[(5-phospho-beta-D-ribosylamino)methylideneamino]imidazole-4-carboxamide = 5-[(5-phospho-1-deoxy-D-ribulos-1-ylimino)methylamino]-1-(5-phospho-beta-D-ribosyl)imidazole-4-carboxamide [RHEA:15469]
Step 5 of 9: imidazole glycerol-phosphate synthase (EC 4.3.2.10). Genes: hisF (F902_00990, N9SP60)
  5-[(5-phospho-1-deoxy-D-ribulos-1-ylimino)methylamino]-1-(5-phospho-beta-D-ribosyl)imidazole-4-carboxamide + L-glutamine = D-erythro-1-(imidazol-4-yl)glycerol 3-phosphate + 5-amino-1-(5-phospho-beta-D-ribosyl)imidazole-4-carboxamide + L-glutamate + H(+) [RHEA:24793]
Step 5 of 9: imidazole glycerol-phosphate synthase (EC 4.3.2.10); glutaminase (EC 3.5.1.2). Genes: hisH (F902_00977, N9T001)
  5-[(5-phospho-1-deoxy-D-ribulos-1-ylimino)methylamino]-1-(5-phospho-beta-D-ribosyl)imidazole-4-carboxamide + L-glutamine = D-erythro-1-(imidazol-4-yl)glycerol 3-phosphate + 5-amino-1-(5-phospho-beta-D-ribosyl)imidazole-4-carboxamide + L-glutamate + H(+) [RHEA:24793]
  L-glutamine + H2O = L-glutamate + NH4(+) [RHEA:15889]
Step 6 of 9: imidazoleglycerol-phosphate dehydratase (EC 4.2.1.19). Genes: hisB (F902_00976, N9TAE0)
  D-erythro-1-(imidazol-4-yl)glycerol 3-phosphate = 3-(imidazol-4-yl)-2-oxopropyl phosphate + H2O [RHEA:11040]
Step 7 of 9: histidinol-phosphate transaminase (EC 2.6.1.9). Genes: hisC (F902_03789, N9SVN2)
  L-histidinol phosphate + 2-oxoglutarate = 3-(imidazol-4-yl)-2-oxopropyl phosphate + L-glutamate [RHEA:23744]
Step 9 of 9: histidinol dehydrogenase (EC 1.1.1.23). Genes: hisD (F902_03790, N9SKP5)
  L-histidinol + 2 NAD(+) + H2O = L-histidine + 2 NADH + 3 H(+) [RHEA:20641]

Not placed at a step:
Other members. Genes: hisZ (F902_03113, N9TIY1)
